UMP biosynthesis via de novo pathway in Rubinisphaera brasiliensis DSM 5305

Class: Pyrimidine metabolism. Proteins placed by automatic annotation (unreviewed entries).

Sub-pathway: (S)-dihydroorotate from bicarbonate
Step 1 of 3: carbamoyl-phosphate synthase (glutamine-hydrolyzing) (EC 6.3.5.5); glutaminase (EC 3.5.1.2). Genes: carA (Plabr_2661, F0SRU5)
  hydrogencarbonate + L-glutamine + 2 ATP + H2O = carbamoyl phosphate + L-glutamate + 2 ADP + phosphate + 2 H(+) [RHEA:18633]
  L-glutamine + H2O = L-glutamate + NH4(+) [RHEA:15889]
Step 1 of 3: carbamoyl-phosphate synthase (glutamine-hydrolyzing) (EC 6.3.5.5); carbamoyl-phosphate synthase (ammonia) (EC 6.3.4.16). Genes: carB (Plabr_2706, F0SSJ0)
  hydrogencarbonate + L-glutamine + 2 ATP + H2O = carbamoyl phosphate + L-glutamate + 2 ADP + phosphate + 2 H(+) [RHEA:18633]
  hydrogencarbonate + NH4(+) + 2 ATP = carbamoyl phosphate + 2 ADP + phosphate + 2 H(+) [RHEA:18029]
Step 2 of 3: aspartate carbamoyltransferase (EC 2.1.3.2). Genes: pyrB (Plabr_2726, F0SSL0)
  carbamoyl phosphate + L-aspartate = N-carbamoyl-L-aspartate + phosphate + H(+) [RHEA:20013]
Step 3 of 3: dihydroorotase (EC 3.5.2.3). Genes: pyrC (Plabr_2725, F0SSK9)
  (S)-dihydroorotate + H2O = N-carbamoyl-L-aspartate + H(+) [RHEA:24296]

Sub-pathway: UMP from orotate
Step 1 of 2: orotate phosphoribosyltransferase (EC 2.4.2.10). Genes: pyrE (Plabr_4381, F0SKH3)
  orotidine 5'-phosphate + diphosphate = orotate + 5-phospho-alpha-D-ribose 1-diphosphate [RHEA:10380]
Step 2 of 2: orotidine-5'-phosphate decarboxylase (EC 4.1.1.23). Genes: pyrF (Plabr_2309, F0SLY6)
  orotidine 5'-phosphate + H(+) = UMP + CO2 [RHEA:11596]

Not placed at a step:
Member. Genes: pyrD (Plabr_4539, F0SMD1)
  (S)-dihydroorotate + A = orotate + AH2 [RHEA:18073]
